# Coenzyme metabolism > FMN/FAD biosynthesis > riboflavin synthase (RibC)

Organism: Glycine max
Source: MapMan bin assignment (PLAZA 5.0)

Genes assigned to this bin (1):
- LOC100809163 (riboflavin synthase)

Identifier: 7.10.8
Parent bin: Coenzyme metabolism > FMN/FAD biosynthesis
